Flp/Tad pili in Chakrabartyella piscis BP5G

Genome GCF_030067835.1 (Clostridia); 3 of 12 orthologous groups present.

- CpaB, Flp/Tad pilus assembly protein CpaB/RcpC (COG3745): MJY40_RS00440 (WP_317855130.1, 267 aa), MJY40_RS13780 (WP_317854768.1, 267 aa)
- CpaE, Flp/Tad pilus assembly ATPase CpaE/TadZ, contains N-terminal REC/TadZ_N domain (COG4963): MJY40_RS00445 (WP_317856470.1, 270 aa), MJY40_RS13775 (WP_317856460.1, 270 aa)
- TadB, Flp/Tad pilus assembly platform protein TadB (COG4965): MJY40_RS00465 (WP_317855134.1, 309 aa), MJY40_RS13765 (WP_317854767.1, 309 aa)
Not found in this genome: CpaA (COG4960), CpaC (COG4964), CpaF (COG4962), Flp (COG3847), RcpB (COG6008), TadC (COG2064), TadD (COG5010), TadE (COG4961), TadF (COG6007)
